# Nucleotide metabolism > purines > catabolism > IMP/GMP-specific phosphohydrolase

Organism: Zea mays
Source: MapMan bin assignment (MapMan store resource 537)

Genes assigned to this bin (1):
- LOC100284660 (cytosolic purine 5-nucleotidase)

Identifier: 6.1.5.1
Parent bin: Nucleotide metabolism > purines > catabolism
